Polypeptide chain elongation in Frigidibacter mobilis

Class: Protein biosynthesis. Proteins placed by automatic annotation (unreviewed entries).

Other members. Genes: efp (AKL17_1190, A0A159Z0K5), efp (AKL17_3459, A0A159Z808)
